Organism: Sulfurifustis variabilis. Proteins placed by automatic annotation (unreviewed entries).

Sub-pathway: phosphatidylethanolamine from CDP-diacylglycerol
Step 2 of 2: phosphatidylserine decarboxylase (EC 4.1.1.65). Genes: psd (SVA_0736, A0A1B4V203)
  a 1,2-diacyl-sn-glycero-3-phospho-L-serine + H(+) = a 1,2-diacyl-sn-glycero-3-phosphoethanolamine + CO2 [RHEA:20828]

Pathway: phosphatidylethanolamine biosynthesis (phospholipid metabolism) in Sulfurifustis variabilis.
